Organism: Gossypium hirsutum
Source: MapMan bin assignment (PLAZA 5.0)

Genes assigned to this bin (2):
- Gohir.A10G215900
- Gohir.D10G224900

MapMan bin: RNA biosynthesis > RNA polymerase II-dependent transcription > transcription elongation > ELONGATOR transcription elongation complex > component ELP1
Identifier: 15.3.5.2.1
Parent bin: RNA biosynthesis > RNA polymerase II-dependent transcription > transcription elongation > ELONGATOR transcription elongation complex
